Regulon: OMERI09G08010 targets
Species: Oryza meridionalis
Database: PlantRegMap
Method: promoter scan with the factor's binding motif, no further support

Genes with the motif in their promoter (821):
NCRNA_105 NCRNA_1100 NCRNA_1247 NCRNA_1329 NCRNA_1359 NCRNA_1363 NCRNA_1380 NCRNA_140 NCRNA_1694 NCRNA_1880 NCRNA_1889 NCRNA_2028 NCRNA_2105 NCRNA_226 NCRNA_24 NCRNA_314 NCRNA_332 NCRNA_347 NCRNA_36 NCRNA_388 NCRNA_393 NCRNA_418 NCRNA_451 NCRNA_652 NCRNA_6662
NCRNA_6663 NCRNA_6704 NCRNA_6710 NCRNA_6815 NCRNA_6989 NCRNA_7000 NCRNA_7043 NCRNA_7073 NCRNA_7075 NCRNA_7151 NCRNA_7193 NCRNA_7207 NCRNA_7210 NCRNA_827 NCRNA_84 NCRNA_853 NCRNA_884 NCRNA_926 OMERI01G00070 OMERI01G00640 OMERI01G01440 OMERI01G01880 OMERI01G01910 OMERI01G02380 OMERI01G02500
OMERI01G02520 OMERI01G02720 OMERI01G02730 OMERI01G03460 OMERI01G04380 OMERI01G04780 OMERI01G04980 OMERI01G05100 OMERI01G05400 OMERI01G05460 OMERI01G05590 OMERI01G05750 OMERI01G06150 OMERI01G06520 OMERI01G07510 OMERI01G07880 OMERI01G08010 OMERI01G08140 OMERI01G08340 OMERI01G08500 OMERI01G09000 OMERI01G09130 OMERI01G09530 OMERI01G11520 OMERI01G11680
OMERI01G11920 OMERI01G12570 OMERI01G13000 OMERI01G13590 OMERI01G14140 OMERI01G14470 OMERI01G14730 OMERI01G15100 OMERI01G15160 OMERI01G15270 OMERI01G16370 OMERI01G16390 OMERI01G16580 OMERI01G17100 OMERI01G17710 OMERI01G18040 OMERI01G18240 OMERI01G18320 OMERI01G18470 OMERI01G18480 OMERI01G18490 OMERI01G19130 OMERI01G19320 OMERI01G19570 OMERI01G20070
OMERI01G20310 OMERI01G20340 OMERI01G21050 OMERI01G21240 OMERI01G22030 OMERI01G22300 OMERI01G22880 OMERI01G24500 OMERI01G25010 OMERI01G25110 OMERI01G26460 OMERI01G26580 OMERI01G28370 OMERI01G29040 OMERI01G29640 OMERI01G29690 OMERI01G29760 OMERI01G30980 OMERI01G31440 OMERI01G32060 OMERI01G32120 OMERI01G32200 OMERI01G32920 OMERI01G33740 OMERI01G33870
OMERI01G33990 OMERI01G34330 OMERI01G34880 OMERI01G35630 OMERI01G35640 OMERI01G35810 OMERI01G35930 OMERI01G36110 OMERI01G36510 OMERI01G37460 OMERI01G37630 OMERI01G38010 OMERI01G38100 OMERI01G38340 OMERI01G38640 OMERI01G39030 OMERI01G39190 OMERI01G39320 OMERI01G39410 OMERI01G39900 OMERI01G40150 OMERI01G40260 OMERI01G40560 OMERI01G40880 OMERI01G41330
OMERI01G41810 OMERI01G41950 OMERI02G00230 OMERI02G00910 OMERI02G01830 OMERI02G02190 OMERI02G03000 OMERI02G03200 OMERI02G03360 OMERI02G03550 OMERI02G04720 OMERI02G05020 OMERI02G05800 OMERI02G06010 OMERI02G06200 OMERI02G06550 OMERI02G06800 OMERI02G07160 OMERI02G07510 OMERI02G07540 OMERI02G07660 OMERI02G07870 OMERI02G07930 OMERI02G08360 OMERI02G08730
OMERI02G08790 OMERI02G09000 OMERI02G09150 OMERI02G09190 OMERI02G09550 OMERI02G10180 OMERI02G10510 OMERI02G10830 OMERI02G11110 OMERI02G11740 OMERI02G12100 OMERI02G12110 OMERI02G12440 OMERI02G13880 OMERI02G14140 OMERI02G14880 OMERI02G15060 OMERI02G15480 OMERI02G16130 OMERI02G16460 OMERI02G16890 OMERI02G16930 OMERI02G17430 OMERI02G17450 OMERI02G17790
OMERI02G17820 OMERI02G18130 OMERI02G18400 OMERI02G18500 OMERI02G19320 OMERI02G19970 OMERI02G20180 OMERI02G20210 OMERI02G21010 OMERI02G21630 OMERI02G22300 OMERI02G22420 OMERI02G22620 OMERI02G22630 OMERI02G23310 OMERI02G23670 OMERI02G23780 OMERI02G24230 OMERI02G24390 OMERI02G24710 OMERI02G24730 OMERI02G25910 OMERI02G26250 OMERI02G26540 OMERI02G26600
OMERI02G27810 OMERI02G28180 OMERI02G28260 OMERI02G28750 OMERI02G28920 OMERI02G30610 OMERI02G30980 OMERI02G31670 OMERI02G32950 OMERI02G33090 OMERI02G33650 OMERI02G33960 OMERI02G34880 OMERI02G35040 OMERI02G35050 OMERI02G35140 OMERI02G36080 OMERI03G00180 OMERI03G01300 OMERI03G01870 OMERI03G02070 OMERI03G02160 OMERI03G02200 OMERI03G03060 OMERI03G03230
OMERI03G03480 OMERI03G03670 OMERI03G03840 OMERI03G03950 OMERI03G04100 OMERI03G05310 OMERI03G05770 OMERI03G05790 OMERI03G05980 OMERI03G06040 OMERI03G06050 OMERI03G07330 OMERI03G08440 OMERI03G09150 OMERI03G09200 OMERI03G10170 OMERI03G12040 OMERI03G12190 OMERI03G12300 OMERI03G12590 OMERI03G13870 OMERI03G14100 OMERI03G15130 OMERI03G15160 OMERI03G15560
OMERI03G16020 OMERI03G16540 OMERI03G17370 OMERI03G17550 OMERI03G18110 OMERI03G18670 OMERI03G18680 OMERI03G18890 OMERI03G19380 OMERI03G19610 OMERI03G19640 OMERI03G21540 OMERI03G21930 OMERI03G22670 OMERI03G22990 OMERI03G23030 OMERI03G23280 OMERI03G23370 OMERI03G23540 OMERI03G23890 OMERI03G24310 OMERI03G24370 OMERI03G24690 OMERI03G24790 OMERI03G25610
OMERI03G26040 OMERI03G26270 OMERI03G26470 OMERI03G26650 OMERI03G26960 OMERI03G27420 OMERI03G27550 OMERI03G27910 OMERI03G27980 OMERI03G28510 OMERI03G28610 OMERI03G28720 OMERI03G28950 OMERI03G29020 OMERI03G29670 OMERI03G30070 OMERI03G30240 OMERI03G30570 OMERI03G31490 OMERI03G31730 OMERI03G32470 OMERI03G32950 OMERI03G33230 OMERI03G33270 OMERI03G34570
OMERI03G34720 OMERI03G35840 OMERI03G36450 OMERI03G37160 OMERI03G37830 OMERI03G37990 OMERI04G00540 OMERI04G01070 OMERI04G01200 OMERI04G01210 OMERI04G01240 OMERI04G01320 OMERI04G01330 OMERI04G01770 OMERI04G01780 OMERI04G02060 OMERI04G02580 OMERI04G02810 OMERI04G04290 OMERI04G05800 OMERI04G06440 OMERI04G07320 OMERI04G07630 OMERI04G08170 OMERI04G08510
OMERI04G08830 OMERI04G08960 OMERI04G09000 OMERI04G09180 OMERI04G09430 OMERI04G09670 OMERI04G09790 OMERI04G10260 OMERI04G10290 OMERI04G10390 OMERI04G10500 OMERI04G10740 OMERI04G10920 OMERI04G11170 OMERI04G11260 OMERI04G11480 OMERI04G12350 OMERI04G12380 OMERI04G13340 OMERI04G13540 OMERI04G14900 OMERI04G15070 OMERI04G15340 OMERI04G16420 OMERI04G16450
OMERI04G17510 OMERI04G18310 OMERI04G18640 OMERI04G18980 OMERI04G19100 OMERI04G19690 OMERI04G20350 OMERI04G20420 OMERI04G20480 OMERI04G20810 OMERI04G20970 OMERI04G21440 OMERI04G22530 OMERI04G23000 OMERI04G24980 OMERI04G25070 OMERI04G25090 OMERI04G25590 OMERI04G25620 OMERI04G25740 OMERI04G26150 OMERI05G00160 OMERI05G00510 OMERI05G00540 OMERI05G00880
OMERI05G01200 OMERI05G01670 OMERI05G01920 OMERI05G02150 OMERI05G02330 OMERI05G02340 OMERI05G02590 OMERI05G02670 OMERI05G02830 OMERI05G03910 OMERI05G04760 OMERI05G04930 OMERI05G05950 OMERI05G06220 OMERI05G06230 OMERI05G06710 OMERI05G07040 OMERI05G07420 OMERI05G07740 OMERI05G08100 OMERI05G08140 OMERI05G08700 OMERI05G08860 OMERI05G09110 OMERI05G09490
OMERI05G09800 OMERI05G10160 OMERI05G10200 OMERI05G11520 OMERI05G11620 OMERI05G11990 OMERI05G12000 OMERI05G12100 OMERI05G12220 OMERI05G12540 OMERI05G12600 OMERI05G13120 OMERI05G13290 OMERI05G13470 OMERI05G14550 OMERI05G14620 OMERI05G14650 OMERI05G15010 OMERI05G15850 OMERI05G15980 OMERI05G16080 OMERI05G16980 OMERI05G17080 OMERI05G17750 OMERI05G19260
OMERI05G19510 OMERI05G20130 OMERI05G20990 OMERI05G21830 OMERI05G22430 OMERI05G22640 OMERI05G22810 OMERI05G22980 OMERI05G23580 OMERI06G01990 OMERI06G02220 OMERI06G02300 OMERI06G02380 OMERI06G02710 OMERI06G03340 OMERI06G03710 OMERI06G03750 OMERI06G04610 OMERI06G04780 OMERI06G04890 OMERI06G05550 OMERI06G05570 OMERI06G05580 OMERI06G05840 OMERI06G05950
OMERI06G06320 OMERI06G06660 OMERI06G06730 OMERI06G07110 OMERI06G07120 OMERI06G07250 OMERI06G07730 OMERI06G07950 OMERI06G08040 OMERI06G08050 OMERI06G08120 OMERI06G08880 OMERI06G09430 OMERI06G09500 OMERI06G09610 OMERI06G09740 OMERI06G09760 OMERI06G09910 OMERI06G10430 OMERI06G10780 OMERI06G11060 OMERI06G11650 OMERI06G11760 OMERI06G12250 OMERI06G12580
OMERI06G12950 OMERI06G13040 OMERI06G13550 OMERI06G13680 OMERI06G13850 OMERI06G13990 OMERI06G14500 OMERI06G14910 OMERI06G16020 OMERI06G16140 OMERI06G16570 OMERI06G16780 OMERI06G17340 OMERI06G17910 OMERI06G18330 OMERI06G18740 OMERI06G18820 OMERI06G19440 OMERI06G19660 OMERI06G20030 OMERI06G20380 OMERI06G20400 OMERI06G20470 OMERI06G20690 OMERI06G20790
OMERI06G21470 OMERI06G21590 OMERI06G21620 OMERI06G21720 OMERI06G21850 OMERI06G22160 OMERI06G22230 OMERI06G23380 OMERI06G23650 OMERI06G23800 OMERI06G24340 OMERI06G24430 OMERI06G24620 OMERI06G24690 OMERI06G24970 OMERI06G25050 OMERI06G25090 OMERI06G25150 OMERI06G25440 OMERI06G26340 OMERI06G26990 OMERI06G27330 OMERI06G27410 OMERI06G27440 OMERI06G27480
OMERI06G28210 OMERI07G00040 OMERI07G00050 OMERI07G00060 OMERI07G00660 OMERI07G02140 OMERI07G02520 OMERI07G03040 OMERI07G03700 OMERI07G04050 OMERI07G04170 OMERI07G04460 OMERI07G04780 OMERI07G04840 OMERI07G05860 OMERI07G06170 OMERI07G06180 OMERI07G06570 OMERI07G07390 OMERI07G07670 OMERI07G07750 OMERI07G07800 OMERI07G08630 OMERI07G08790 OMERI07G09770
OMERI07G09890 OMERI07G10550 OMERI07G11060 OMERI07G11270 OMERI07G11330 OMERI07G12470 OMERI07G12510 OMERI07G13320 OMERI07G13470 OMERI07G14100 OMERI07G14280 OMERI07G15440 OMERI07G15780 OMERI07G16910 OMERI07G17030 OMERI07G18100 OMERI07G18220 OMERI07G19120 OMERI07G19400 OMERI07G19540 OMERI07G20540 OMERI07G22080 OMERI07G22260 OMERI07G23150 OMERI08G00160
OMERI08G00260 OMERI08G00390 OMERI08G01000 OMERI08G02070 OMERI08G02390 OMERI08G02450 OMERI08G02650 OMERI08G02660 OMERI08G02670 OMERI08G03330 OMERI08G03550 OMERI08G03910 OMERI08G04940 OMERI08G05610 OMERI08G06100 OMERI08G06400 OMERI08G07040 OMERI08G07090 OMERI08G07190 OMERI08G07530 OMERI08G08260 OMERI08G09110 OMERI08G10340 OMERI08G10520 OMERI08G11330
OMERI08G11980 OMERI08G11990 OMERI08G12240 OMERI08G12570 OMERI08G13660 OMERI08G14720 OMERI08G15280 OMERI08G15340 OMERI08G15660 OMERI08G16000 OMERI08G16190 OMERI08G16210 OMERI08G17430 OMERI08G18200 OMERI09G00060 OMERI09G00490 OMERI09G00640 OMERI09G00940 OMERI09G01020 OMERI09G01300 OMERI09G01670 OMERI09G01790 OMERI09G01960 OMERI09G02560 OMERI09G02950
OMERI09G03010 OMERI09G03260 OMERI09G03380 OMERI09G03660 OMERI09G04140 OMERI09G04360 OMERI09G04400 OMERI09G04650 OMERI09G07780 OMERI09G08640 OMERI09G08730 OMERI09G08740 OMERI09G09640 OMERI09G09940 OMERI09G10030 OMERI09G10040 OMERI09G10630 OMERI09G11110 OMERI09G11270 OMERI09G11480 OMERI09G12050 OMERI09G12440 OMERI09G12580 OMERI09G12690 OMERI09G13130
OMERI09G13330 OMERI09G13520 OMERI09G13690 OMERI09G13760 OMERI09G13830 OMERI09G14180 OMERI09G14380 OMERI09G15080 OMERI10G00840 OMERI10G00870 OMERI10G02020 OMERI10G03110 OMERI10G03310 OMERI10G03510 OMERI10G04920 OMERI10G04930 OMERI10G05660 OMERI10G05940 OMERI10G06590 OMERI10G07620 OMERI10G07850 OMERI10G08230 OMERI10G08420 OMERI10G08550 OMERI10G09240
OMERI10G09280 OMERI10G10200 OMERI10G10220 OMERI10G10720 OMERI10G11730 OMERI10G11760 OMERI10G11990 OMERI10G12470 OMERI10G12900 OMERI10G12910 OMERI10G13020 OMERI10G13050 OMERI10G13140 OMERI10G13190 OMERI10G13250 OMERI10G14210 OMERI10G14520 OMERI10G14580 OMERI11G00120 OMERI11G00580 OMERI11G00700 OMERI11G00990 OMERI11G01440 OMERI11G01870 OMERI11G03350
OMERI11G03380 OMERI11G03670 OMERI11G04250 OMERI11G04450 OMERI11G04620 OMERI11G04740 OMERI11G05040 OMERI11G05110 OMERI11G05300 OMERI11G06140 OMERI11G06850 OMERI11G07020 OMERI11G07210 OMERI11G07880 OMERI11G08730 OMERI11G08800 OMERI11G09660 OMERI11G09920 OMERI11G10180 OMERI11G10550 OMERI11G10570 OMERI11G10880 OMERI11G11160 OMERI11G11560 OMERI11G12540
OMERI11G12650 OMERI11G13030 OMERI11G13110 OMERI11G13120 OMERI11G13170 OMERI11G13290 OMERI11G14210 OMERI11G14220 OMERI11G14430 OMERI11G14520 OMERI11G14810 OMERI11G15200 OMERI11G15400 OMERI11G16330 OMERI11G16720 OMERI11G16800 OMERI11G16890 OMERI11G17340 OMERI11G17860 OMERI11G17900 OMERI11G18170 OMERI11G18850 OMERI12G01770 OMERI12G01790 OMERI12G02550
OMERI12G02680 OMERI12G03120 OMERI12G03620 OMERI12G04670 OMERI12G04830 OMERI12G04940 OMERI12G05180 OMERI12G05270 OMERI12G05340 OMERI12G05550 OMERI12G05600 OMERI12G06260 OMERI12G07210 OMERI12G07790 OMERI12G08280 OMERI12G09420 OMERI12G09830 OMERI12G09880 OMERI12G10560 OMERI12G10570 OMERI12G10880 OMERI12G10920 OMERI12G11140 OMERI12G11320 OMERI12G12010
OMERI12G12390 OMERI12G12680 OMERI12G12840 OMERI12G13120 OMERI12G13130 OMERI12G13250 OMERI12G13670 OMERI12G13960 OMERI12G14800 OMERI12G14920 TRNA_106 TRNA_15 TRNA_152 TRNA_212 TRNA_244 TRNA_309 TRNA_318 TRNA_471 TRNA_475 TRNA_508 TRNA_51
